Nitrogen metabolism - Paenibacillus hunanensis
KEGG pathway phk00910
Organism: Paenibacillus hunanensis (Prokaryotes > Bacteria > Bacilli > Paenibacillus)
The steps and any description are KEGG's general ones. This genome's genes are matched to them by orthology.
Class: Metabolism > Energy metabolism

Assimilatory nitrate reduction, nitrate => ammonia (module M00531, complete in this genome):
1) Nitrate <=> Nitrite. Nitrite + Acceptor + H2O <=> Nitrate + Reduced acceptor (R00798, EC 1.7.99.-). Catalysed by nitrate reductase / nitrite oxidoreductase, alpha subunit: SK066_11215; nitrate reductase / nitrite oxidoreductase, beta subunit: narH (SK066_11220); assimilatory nitrate reductase catalytic subunit: SK066_18270; nitrate reductase gamma subunit: narI (SK066_11230).
2) Nitrite => Ammonia. Ammonia + 3 NAD+ + 2 H2O <=> Nitrite + 3 NADH + 3 H+ (R00787, EC 1.7.1.4). Catalysed by nitrite reductase [NAD(P)H] small subunit: nirD (SK066_02340), nirD (SK066_04760); nitrite reductase [NAD(P)H] large subunit: SK066_18265, nirB (SK066_02345), nirB (SK066_04755). Alternatively: Ammonia + 3 NADP+ + 2 H2O <=> Nitrite + 3 NADPH + 3 H+ (R00789, EC 1.7.1.4). Catalysed by nitrite reductase [NAD(P)H] small subunit: nirD; nitrite reductase [NAD(P)H] large subunit: SK066_18265, nirB.

Further reactions:
  Nitrate => Nitrite. Nitrate + Hydroquinone <=> Nitrite + Quinone + H2O (R09497, EC 1.7.5.1). Catalysed by nitrate reductase / nitrite oxidoreductase, alpha subunit: SK066_11215; nitrate reductase / nitrite oxidoreductase, beta subunit: narH; nitrate reductase gamma subunit: narI.
  Ammonia => L-Glutamine. ATP + L-Glutamate + Ammonia <=> ADP + Orthophosphate + L-Glutamine (R00253, EC 6.3.1.2). Catalysed by glutamine synthetase: glnA (SK066_10465), glnA (SK066_16480).
  L-Glutamate <=> Ammonia. L-Glutamate + NADP+ + H2O <=> 2-Oxoglutarate + Ammonia + NADPH + H+ (R00248, EC 1.4.1.13). Catalysed by glutamate synthase (NADPH) large chain: gltB (SK066_17690); glutamate synthase (NADPH) small chain: SK066_10645, SK066_20590.
  L-Glutamine => L-Glutamate. 2 L-Glutamate + NADP+ <=> L-Glutamine + 2-Oxoglutarate + NADPH + H+ (R00114, EC 1.4.1.13). Catalysed by glutamate synthase (NADPH) large chain: gltB; glutamate synthase (NADPH) small chain: SK066_10645, SK066_20590.
  CO2 => HCO3-. HCO3- + H+ <=> CO2 + H2O (R10092, EC 4.2.1.1). Catalysed by carbonic anhydrase: SK066_10360.
  Hydroxylamine => Ammonia. Ammonia + NAD+ + H2O <=> Hydroxylamine + NADH + H+ (R00143, EC 1.7.99.1). Catalysed by hydroxylamine reductase: hcp (SK066_11280).
  2-Nitropropane => Nitrite. Ethylnitronate + Oxygen + Reduced FMN <=> Acetaldehyde + Nitrite + FMN + H2O (R00025, EC 1.13.12.16). Catalysed by nitronate monooxygenase: SK066_14680.

Other genes on the map:
  SK066_11255: MFS transporter [K02575]
  SK066_18180: nitrate/nitrite transporter [K02575]

Modules complete in this genome:
  Assimilatory nitrate reduction, nitrate => ammonia (M00531)
